One subsystem of KBase model GCF_000312705.1, a genome-scale metabolic model of Anabaena sp. 90: 13 reactions and 9 genes.
The model file names no subsystems; reactions are grouped by the subsystem or pathway that their identifiers have in BiGG, VMH, KEGG or MetaCyc, so a group may be only a fragment of its pathway.

1. dimethyallyl diphosphate:NADP+ oxidoreductase, EC 1.17.1.2
   NADPH + H+ + 1-Hydroxy-2-methyl-2-butenyl 4-diphosphate => H2O + NADP + DMAPP  (cytosol)
   Genes: ANA_RS07400
   KEGG R07219

2. Isopentenyl-diphosphate delta3-delta2-isomerase, EC 5.3.3.2
   Isopentenyldiphosphate <=> DMAPP  (cytosol)
   Genes: ANA_RS21765
   KEGG R01123

3. Dimethylallyl-diphosphate:isopentenyl-diphosphate, EC 2.5.1.1
   Isopentenyldiphosphate + DMAPP => PPi + H+ + Geranyldiphosphate  (cytosol)
   Genes: ANA_RS06015
   KEGG R01658

4. Geranyl-diphosphate:isopentenyl-diphosphate geranyltrans-transferase, EC 2.5.1.10
   Isopentenyldiphosphate + Geranyldiphosphate => PPi + H+ + Farnesyldiphosphate  (cytosol)
   Genes: ANA_RS13780 or ANA_RS06015
   KEGG R02003

5. trans,trans-Farnesyl-diphosphate:isopentenyl-diphosphate farnesyltranstransferase, EC 2.5.1.29
   Isopentenyldiphosphate + Farnesyldiphosphate => PPi + H+ + Geranylgeranyl diphosphate  (cytosol)
   Genes: ANA_RS13780
   KEGG R02061

6. Undecaprenyl diphosphate synthase, EC 2.5.1.31
   8 Isopentenyldiphosphate + Farnesyldiphosphate <=> 8 PPi + 8 H+ + Bactoprenyl diphosphate  (cytosol)
   Genes: ANA_RS20685

7. 1-Deoxy-D-xylulose-5-phosphate isomeroreductase, EC 1.1.1.267
   NADP + 2-C-methyl-D-erythritol4-phosphate <=> NADPH + H+ + 1-deoxy-D-xylulose5-phosphate  (cytosol)
   Genes: ANA_RS00810
   KEGG R05688

8. 1-hydroxy-2-methyl-2-(E)-butenyl 4-diphosphate reductase (dmpp), EC 1.17.1.2
   NADH + H+ + 1-Hydroxy-2-methyl-2-butenyl 4-diphosphate => H2O + NAD + DMAPP  (cytosol)
   Genes: ANA_RS07400
   KEGG R08210

9. isopentenyl-diphosphate:NAD+ oxidoreductase, EC 1.17.1.2
   NADH + H+ + 1-Hydroxy-2-methyl-2-butenyl 4-diphosphate => H2O + NAD + Isopentenyldiphosphate  (cytosol)
   Genes: ANA_RS07400
   KEGG R08209

10. CTP: 2-C-Methyl-D-erythritol 4-phosphate cytidylyltransferase, EC 2.7.7.60
   CTP + 2-C-methyl-D-erythritol4-phosphate <=> PPi + 4--cytidine5-diphospho-2-C-methyl-D-erythritol  (cytosol)
   Genes: ANA_RS19350
   KEGG R05633

11. ATP:4-(Cytidine 5'-diphospho)-2-C-methyl-D-erythritol 2-phosphotransferase, EC 2.7.1.148
   ATP + 4--cytidine5-diphospho-2-C-methyl-D-erythritol <=> ADP + H+ + 2-phospho-4--cytidine5-diphospho-2-C-methyl-D-erythritol  (cytosol)
   Genes: ANA_RS15460
   KEGG R05634

12. 2-Phospho-4-(cytidine 5'-diphospho)-2-C-methyl-D-erythritol CMP-lyase (cyclizing), EC 4.6.1.12
   2-phospho-4--cytidine5-diphospho-2-C-methyl-D-erythritol <=> CMP + 2-C-methyl-D-erythritol2-4-cyclodiphosphate  (cytosol)
   Genes: ANA_RS09425
   KEGG R05637

13. isopentenyl-diphosphate:NAD(P)+ oxidoreductase, EC 1.17.1.2
   NADPH + H+ + 1-Hydroxy-2-methyl-2-butenyl 4-diphosphate => H2O + NADP + Isopentenyldiphosphate  (cytosol)
   Genes: ANA_RS07400
   KEGG R05884

Subsystem: Terpenoid backbone biosynthesis